One subsystem of KBase model GCF_000022045.1, a genome-scale metabolic model of Cyanothece sp. PCC 7425: 6 reactions and 11 genes.
The model file names no subsystems; reactions are grouped by the subsystem or pathway that their identifiers have in BiGG, VMH, KEGG or MetaCyc, so a group may be only a fragment of its pathway.

1. ATP:D-ribulose-5-phosphate 1-phosphotransferase, EC 2.7.1.19
   ATP + D-Ribulose5-phosphate <-> ADP + H+ + D-Ribulose 1,5-bisphosphate  (cytosol)
   Genes: CYAN7425_RS19810
   KEGG R01523

2. 3-phospho-D-glycerate carboxy-lyase (dimerizing; D-ribulose-1,5-bisphosphate-forming), EC 4.1.1.39
   H2O + CO2 + D-Ribulose 1,5-bisphosphate <-> 2 H+ + 2 3-Phosphoglycerate  (cytosol)
   Genes: CYAN7425_RS15755 or CYAN7425_RS15745
   KEGG R00024

3. Sedoheptulose 1,7-bisphosphate D-glyceraldehyde-3-phosphate-lyase, EC 4.1.2.-, 4.1.2.13
   Sedoheptulose 1,7-bisphosphate <-> Glycerone-phosphate + D-Erythrose4-phosphate  (cytosol)
   Genes: (CYAN7425_RS18800 and CYAN7425_RS09045) or CYAN7425_RS09040
   KEGG R01829

4. D-Fructose 6-phosphate:D-glyceraldehyde-3-phosphate glycolaldehyde transferase, EC 2.2.1.1
   D-fructose-6-phosphate + Glyceraldehyde3-phosphate <-> D-Xylulose5-phosphate + D-Erythrose4-phosphate  (cytosol)
   Genes: CYAN7425_RS21145 and CYAN7425_RS21170
   KEGG R01067

5. Sedoheptulose 1,7-bisphosphate 1-phosphohydrolase, EC 3.1.3.11, 3.1.3.37
   H2O + Sedoheptulose 1,7-bisphosphate -> Phosphate + Sedoheptulose7-phosphate  (cytosol)
   Genes: CYAN7425_RS16140
   KEGG R01845

6. D-fructose-6-phosphate D-erythrose-4-phosphate-lyase (adding phosphate; acetyl-phosphate-forming), EC 4.1.2.22
   Phosphate + D-fructose-6-phosphate -> H2O + Acetylphosphate + D-Erythrose4-phosphate  (cytosol)
   Genes: CYAN7425_RS08165 and CYAN7425_RS08945
   KEGG R00761

Subsystem: Carbon fixation in photosynthetic organisms